phaeogem Fistulifera solaris: 2-deoxy-D-ribose degradation II
Organism: Fistulifera solaris
3 reactions and 13 genes.

reaction | equation | compartment | EC | gene rule | PMID
acetoacetyl-CoA synthetase | CoA + acetoacetate + ATP → acetoacetyl-CoA + diphosphate + AMP | cytosol | - | (FisN_19Lh045 and FisN_19Hh045) or (FisN_5Hu307) | -
acetyl-CoA acyltransferase 2 | 2 acetyl-CoA ⇌ acetoacetyl-CoA + CoA | cytosol | - | (FisN_20Hh178 and FisN_20Lh178) or (FisN_26Hh168 and FisN_26Lh168) or (FisN_21Hh275 and FisN_21Lh275) or (FisN_10Hh167 and FisN_10Lh167) | -
glycerate kinase | D-glycerate + ATP → H+ + 2-phospho-D-glycerate + ADP | cytosol | - | FisN_3Hh472 and FisN_3Lh472 | -

Genes: FisN_19Lh045, FisN_19Hh045, FisN_5Hu307, FisN_20Hh178, FisN_20Lh178, FisN_26Hh168, FisN_26Lh168, FisN_21Hh275, FisN_21Lh275, FisN_10Hh167, FisN_10Lh167, FisN_3Hh472, FisN_3Lh472